Organism: Corallococcus sicarius. Proteins placed by automatic annotation (unreviewed entries).

Sub-pathway: 3-deoxy-D-manno-octulosonate from D-ribulose 5-phosphate
Step 2 of 3: 3-deoxy-8-phosphooctulonate synthase (EC 2.5.1.55). Genes: D7X12_15440 (A0A3A8NRB0)
  D-arabinose 5-phosphate + phosphoenolpyruvate + H2O = 3-deoxy-alpha-D-manno-2-octulosonate-8-phosphate + phosphate [RHEA:14053]

Pathway: 3-deoxy-D-manno-octulosonate biosynthesis (carbohydrate biosynthesis) in Corallococcus sicarius.
